Organism: Petunia axillaris
Source: MapMan bin assignment (PLAZA 5.0)

Genes assigned to this bin (4):
Peaxi162Scf00045g02241, Peaxi162Scf00225g00218, Peaxi162Scf00333g00004, Peaxi162Scf00649g00018

MapMan bin: Protein biosynthesis > ribosome biogenesis > large ribosomal subunit (LSU) > LSU proteome > component RPL32
Identifier: 17.1.2.1.33
Parent bin: Protein biosynthesis > ribosome biogenesis > large ribosomal subunit (LSU) > LSU proteome
